Organism: Mus musculus (translated from human by orthology)
Evidence: text mining, prediction, high-throughput screens or automatic expansion of pathway diagrams; not curated as such by hand

Text-mined or predicted regulation:
- Transcription factors without a cited paper, each regulates transcription of [this gene product]: Cebpa, E2f4, Ets1, Foxp1, Gata2, Hnf4a [PAZAR, DoRothEA confidence D]; Ctcf [ARACNe-GTEx, ENCODE-proximal, PAZAR, DoRothEA confidence D]; E2f1 [JASPAR, PAZAR, DoRothEA confidence C]; Rad21 [ENCODE-proximal]; Stat1 [ARACNe-GTEx, PAZAR, DoRothEA confidence D]

Target: Vta1
Identifier: Q9CR26
Protein name: Vacuolar protein sorting-associated protein VTA1 homolog